UMP biosynthesis via salvage pathway in Millerozyma farinosa CBS 7064

Class: Pyrimidine metabolism. Proteins placed by automatic annotation (unreviewed entries).

Sub-pathway: UMP from uridine
Step 1 of 1: uridine/cytidine kinase (EC 2.7.1.48). Genes: Piso0_003041 (GNLVRS01_PISO0G03592g, G8YH11)
  cytidine + ATP = CMP + ADP + H(+) [RHEA:24674]
  uridine + ATP = UMP + ADP + H(+) [RHEA:16825]
